EMBL GEMs Paenibacillus ginsengihumi DSM 21568: Citric Acid Cycle
Organism: Paenibacillus ginsengihumi DSM 21568
12 reactions and 17 genes.
The model file names no subsystems; reactions are grouped by the subsystem or pathway that their identifiers have in BiGG, VMH, KEGG or MetaCyc, so a group may be only a fragment of its pathway.

1. Oxoglutarate dehydrogenase (dihydrolipoamide S-succinyltransferase) (AKGDb), EC 2.3.1.61
   CoA + S Succinyldihydrolipoamide => Succinyl-CoA + Dihydrolipoamide  (cytosol)

2. Succinyl-CoA synthetase (ADP-forming) (SUCOAS), EC 6.2.1.5
   ATP + CoA + Succinate <=> ADP + Phosphate + Succinyl-CoA  (cytosol)
   Genes: WP_019532520.1 and WP_019532521.1

3. Fumarase (FUM), EC 4.2.1.2
   Fumarate + H2O <=> L-Malate  (cytosol)
   Genes: WP_019533810.1 or WP_019534538.1

4. Malate dehydrogenase (MDH), EC 1.1.1.37
   L-Malate + NAD+ <=> H+ + NADH + Oxaloacetate  (cytosol)
   Genes: WP_019536051.1 or WP_019536649.1

5. Citrate synthase (CS), EC 2.3.3.3
   Acetyl-CoA + H2O + Oxaloacetate => Citrate + CoA + H+  (cytosol)
   Genes: WP_019533273.1 or WP_019536049.1

6. Aconitase (ACONT), EC 4.2.1.3
   Citrate <=> Isocitrate  (cytosol)
   Genes: WP_019537040.1

7. Aconitase (half-reaction B, Isocitrate hydro-lyase) (ACONTb), EC 4.2.1.3
   Cis-Aconitate + H2O <=> Isocitrate  (cytosol)
   Genes: WP_019537040.1

8. Isocitrate dehydrogenase (NADP) (ICDHyr), EC 1.1.1.42
   Isocitrate + NADP+ <=> 2-Oxoglutarate + CO2 + NADPH  (cytosol)
   Genes: WP_019536050.1

9. 2-Oxogluterate dehydrogenase (AKGDH), EC 2.3.1.61
   2-Oxoglutarate + CoA + NAD+ => CO2 + NADH + Succinyl-CoA  (cytosol)
   Genes: WP_019533568.1 and WP_019536652.1 and WP_019536653.1

10. Aconitase (half-reaction A, Citrate hydro-lyase) (ACONTa), EC 4.2.1.3
   Citrate <=> Cis-Aconitate + H2O  (cytosol)
   Genes: WP_019537040.1

11. Malate dehydrogenase (ubiquinone 8 as acceptor) (MDH2)
   L-Malate + Ubiquinone-8 => Oxaloacetate + Ubiquinol-8  (cytosol)
   Genes: WP_026326594.1

12. Succinate dehydrogenase (SUCD1), EC 1.3.5.1
   FADH2 + Fumarate => FAD + Succinate  (cytosol)
   Genes: WP_019536838.1 and WP_019536839.1 and WP_019536840.1